A KEGG organism pathway
Organism: Leptospira borgpetersenii L550 (Prokaryotes > Bacteria > Spirochaetota > Leptospira)
Projected from a reference pathway through KEGG orthologs, so not all of it need apply to this organism.

## Reaction sequence 1
Step 1: D-Fructose 6-phosphate <=> D-Mannose 6-phosphate. D-Mannose 6-phosphate <=> D-Fructose 6-phosphate (R00772, EC 5.3.1.8). Catalysed by mannose-6-phosphate isomerase: manA (LBL_2429).
Step 2: D-Mannose 6-phosphate <=> D-Mannose 1-phosphate (R01818, EC 5.4.2.8). Catalysed by phosphomannomutase: manB-1 (LBL_2710).
Step 3: D-Mannose 1-phosphate => GDP-mannose. GTP + D-Mannose 1-phosphate <=> Diphosphate + GDP-mannose (R00885, EC 2.7.7.13). Catalysed by mannose-1-phosphate guanylyltransferase: manC (LBL_1919).

## Reaction sequence 2
Step 1: GDP-mannose => GDP-4-dehydro-6-deoxy-D-mannose. GDP-mannose <=> GDP-4-dehydro-6-deoxy-D-mannose + H2O (R00888, EC 4.2.1.47). Catalysed by GDPmannose 4,6-dehydratase: gmd (LBL_2667).
Step 2: GDP-4-dehydro-6-deoxy-D-mannose <=> GDP-6-deoxy-D-mannose. GDP-6-deoxy-D-mannose + NAD+ <=> GDP-4-dehydro-6-deoxy-D-mannose + NADH + H+ (R03397, EC 1.1.1.281). Catalysed by GDP-4-dehydro-6-deoxy-D-mannose reductase: LBL_2913, LBL_1216. Alternatively: GDP-6-deoxy-D-mannose + NADP+ <=> GDP-4-dehydro-6-deoxy-D-mannose + NADPH + H+ (R03399, EC 1.1.1.281). Catalysed by GDP-4-dehydro-6-deoxy-D-mannose reductase: LBL_2913, LBL_1216.

## Further reactions
GDP-4-dehydro-6-deoxy-D-mannose => GDP-L-fucose. GDP-L-fucose + NADP+ <=> GDP-4-dehydro-6-deoxy-D-mannose + NADPH + H+ (R05692, EC 1.1.1.271). Catalysed by GDP-L-fucose synthase: LBL_1165.
D-Fructose 6-phosphate => D-Fructose 1,6-bisphosphate. ATP + D-Fructose 6-phosphate <=> ADP + D-Fructose 1,6-bisphosphate (R00756, EC 2.7.1.11). Catalysed by 6-phosphofructokinase 1: pfkA (LBL_4110).
D-Fructose 1,6-bisphosphate => D-Fructose 6-phosphate. D-Fructose 1,6-bisphosphate + H2O <=> D-Fructose 6-phosphate + Orthophosphate (R00762, EC 3.1.3.11). Catalysed by fructose-1,6-bisphosphatase I: fbp (LBL_1595).
D-Fructose 1,6-bisphosphate <=> D-Glyceraldehyde 3-phosphate. D-Fructose 1,6-bisphosphate <=> Glycerone phosphate + D-Glyceraldehyde 3-phosphate (R01068, EC 4.1.2.13). Catalysed by fructose-bisphosphate aldolase, class I: LBL_1147.
D-Glyceraldehyde 3-phosphate <=> Glycerone phosphate (R01015, EC 5.3.1.1). Catalysed by triosephosphate isomerase (TIM): tpiA (LBL_1269).
D-Fructose 1-phosphate <=> Glycerone phosphate + D-Glyceraldehyde (R02568, EC 4.1.2.13). Catalysed by fructose-bisphosphate aldolase, class I: LBL_1147.
D-Sorbitol => Sorbitol 6-phosphate. Protein N(pi)-phospho-L-histidine + D-Sorbitol <=> Protein histidine + Sorbitol 6-phosphate (R05820, EC 2.7.1.198). Catalysed by glucitol/sorbitol PTS system EIIB component: LBL_0227.
D-Allose 6-phosphate <=> D-Allulose 6-phosphate (R09030, EC 5.3.1.6). Catalysed by ribose 5-phosphate isomerase B: rpiB (LBL_0316).

This pathway is Fructose and mannose metabolism - Leptospira borgpetersenii L550.
KEGG pathway lbl00051
Class: Metabolism > Carbohydrate metabolism

## Modules complete in this genome
GDP-L-Fuc biosynthesis, GDP-Man => GDP-L-Fuc (M01016)
GDP-Man biosynthesis, Fru-6P => GDP-Man (M01000)
GDP-D-Rha biosynthesis, GDP-Man => GDP-D-Rha (M01018)
